MapMan bin: Multi-process regulation > phosphatidylinositol and inositol phosphate system > degradation > phosphoinositide 3-phosphatase (PTEN)
Species: Solanum lycopersicum
Database: MapMan bin assignment (MapMan store resource 539)
Identifier: 27.6.2.4
Parent bin: Multi-process regulation > phosphatidylinositol and inositol phosphate system > degradation

Genes assigned to this bin (3):
- LOC101247275 (phosphatidylinositol 3,4,5-trisphosphate 3-phosphatase and protein-tyrosine-phosphatase PTEN2A)
- LOC101255438 (phosphatidylinositol 3,4,5-trisphosphate 3-phosphatase and protein-tyrosine-phosphatase PTEN2A)
- LOC101264184 (phosphatidylinositol 3,4,5-trisphosphate 3-phosphatase and protein-tyrosine-phosphatase PTEN1)
